# Oropetium_20150105_08055 targets

Organism: Oropetium thomaeum
Source: PlantRegMap
Method: promoter motif matches that lie in conserved elements or pass the FunTFBS conservation filter

Targets with a functional binding site (FunTFBS) (282):
Oropetium_20150105_16424, Oropetium_20150105_22348, Oropetium_20150105_12589, Oropetium_20150105_03156, Oropetium_20150105_20100, Oropetium_20150105_21676, Oropetium_20150105_27416, Oropetium_20150105_21383, Oropetium_20150105_05207, Oropetium_20150105_18364, Oropetium_20150105_15017, Oropetium_20150105_17656, Oropetium_20150105_11260, Oropetium_20150105_02699, Oropetium_20150105_08950, Oropetium_20150105_25882, Oropetium_20150105_03772, Oropetium_20150105_06468, Oropetium_20150105_07971, Oropetium_20150105_24526, Oropetium_20150105_01939, Oropetium_20150105_27300, Oropetium_20150105_19755, Oropetium_20150105_10065, Oropetium_20150105_27168,
Oropetium_20150105_03900, Oropetium_20150105_12292, Oropetium_20150105_17938, Oropetium_20150105_21131, Oropetium_20150105_18964, Oropetium_20150105_12245, Oropetium_20150105_09468, Oropetium_20150105_13640, Oropetium_20150105_21457, Oropetium_20150105_09322, Oropetium_20150105_10119, Oropetium_20150105_09828, Oropetium_20150105_08806, Oropetium_20150105_10492, Oropetium_20150105_22601, Oropetium_20150105_27981, Oropetium_20150105_03038, Oropetium_20150105_23620, Oropetium_20150105_08004, Oropetium_20150105_15653, Oropetium_20150105_07250, Oropetium_20150105_03636, Oropetium_20150105_24761, Oropetium_20150105_27372, Oropetium_20150105_19683,
Oropetium_20150105_17304, Oropetium_20150105_23332, Oropetium_20150105_09625, Oropetium_20150105_25205, Oropetium_20150105_02084, Oropetium_20150105_03144, Oropetium_20150105_26777, Oropetium_20150105_24504, Oropetium_20150105_19965, Oropetium_20150105_01634, Oropetium_20150105_16422, Oropetium_20150105_07657, Oropetium_20150105_06008, Oropetium_20150105_22074, Oropetium_20150105_12898, Oropetium_20150105_15929, Oropetium_20150105_11915, Oropetium_20150105_28037, Oropetium_20150105_15571, Oropetium_20150105_11330, Oropetium_20150105_27821, Oropetium_20150105_26141, Oropetium_20150105_16481, Oropetium_20150105_06398, Oropetium_20150105_12669,
Oropetium_20150105_18863, Oropetium_20150105_28027, Oropetium_20150105_18848, Oropetium_20150105_03288, Oropetium_20150105_15009, Oropetium_20150105_04093, Oropetium_20150105_18007, Oropetium_20150105_25715, Oropetium_20150105_10433, Oropetium_20150105_25701, Oropetium_20150105_22588, Oropetium_20150105_19602, Oropetium_20150105_15930, Oropetium_20150105_19024, Oropetium_20150105_05090, Oropetium_20150105_23159, Oropetium_20150105_24297, Oropetium_20150105_05073, Oropetium_20150105_22241, Oropetium_20150105_19025, Oropetium_20150105_13116, Oropetium_20150105_15661, Oropetium_20150105_28028, Oropetium_20150105_06829, Oropetium_20150105_23121,
Oropetium_20150105_00143, Oropetium_20150105_11453, Oropetium_20150105_07128, Oropetium_20150105_27369, Oropetium_20150105_25533, Oropetium_20150105_05216, Oropetium_20150105_28011, Oropetium_20150105_22191, Oropetium_20150105_17668, Oropetium_20150105_18635, Oropetium_20150105_09502, Oropetium_20150105_14636, Oropetium_20150105_15423, Oropetium_20150105_27417, Oropetium_20150105_09786, Oropetium_20150105_19353, Oropetium_20150105_09501, Oropetium_20150105_14642, Oropetium_20150105_26915, Oropetium_20150105_27705, Oropetium_20150105_06902, Oropetium_20150105_25547, Oropetium_20150105_02474, Oropetium_20150105_07056, Oropetium_20150105_04966,
Oropetium_20150105_19077, Oropetium_20150105_11157, Oropetium_20150105_23189, Oropetium_20150105_15609, Oropetium_20150105_19617, Oropetium_20150105_25105, Oropetium_20150105_06040, Oropetium_20150105_20046, Oropetium_20150105_24980, Oropetium_20150105_06997, Oropetium_20150105_10621, Oropetium_20150105_09176, Oropetium_20150105_04015, Oropetium_20150105_13328, Oropetium_20150105_24894, Oropetium_20150105_06269, Oropetium_20150105_13191, Oropetium_20150105_13751, Oropetium_20150105_05763, Oropetium_20150105_27001, Oropetium_20150105_13367, Oropetium_20150105_18091, Oropetium_20150105_20309, Oropetium_20150105_01124, Oropetium_20150105_21499,
Oropetium_20150105_09254, Oropetium_20150105_06891, Oropetium_20150105_05082, Oropetium_20150105_21208, Oropetium_20150105_11932, Oropetium_20150105_22330, Oropetium_20150105_13750, Oropetium_20150105_23510, Oropetium_20150105_20489, Oropetium_20150105_26169, Oropetium_20150105_21308, Oropetium_20150105_11371, Oropetium_20150105_16463, Oropetium_20150105_12202, Oropetium_20150105_01904, Oropetium_20150105_23684, Oropetium_20150105_20323, Oropetium_20150105_03183, Oropetium_20150105_14627, Oropetium_20150105_11779, Oropetium_20150105_04690, Oropetium_20150105_18820, Oropetium_20150105_18108, Oropetium_20150105_05199, Oropetium_20150105_11682,
Oropetium_20150105_13264, Oropetium_20150105_10140, Oropetium_20150105_18000, Oropetium_20150105_06402, Oropetium_20150105_05329, Oropetium_20150105_00967, Oropetium_20150105_15355, Oropetium_20150105_05810, Oropetium_20150105_18268, Oropetium_20150105_19580, Oropetium_20150105_25776, Oropetium_20150105_23211, Oropetium_20150105_19797, Oropetium_20150105_02425, Oropetium_20150105_10598, Oropetium_20150105_17275, Oropetium_20150105_20038, Oropetium_20150105_09253, Oropetium_20150105_00170, Oropetium_20150105_19423, Oropetium_20150105_10199, Oropetium_20150105_00561, Oropetium_20150105_14704, Oropetium_20150105_09576, Oropetium_20150105_10819,
Oropetium_20150105_25230, Oropetium_20150105_11792, Oropetium_20150105_25664, Oropetium_20150105_25631, Oropetium_20150105_05037, Oropetium_20150105_05014, Oropetium_20150105_04035, Oropetium_20150105_15885, Oropetium_20150105_05041, Oropetium_20150105_25643, Oropetium_20150105_21289, Oropetium_20150105_11625, Oropetium_20150105_04613, Oropetium_20150105_18936, Oropetium_20150105_15715, Oropetium_20150105_16021, Oropetium_20150105_25686, Oropetium_20150105_08450, Oropetium_20150105_23043, Oropetium_20150105_10550, Oropetium_20150105_23970, Oropetium_20150105_21207, Oropetium_20150105_07930, Oropetium_20150105_23149, Oropetium_20150105_02092,
Oropetium_20150105_28283, Oropetium_20150105_12301, Oropetium_20150105_14645, Oropetium_20150105_07688, Oropetium_20150105_15329, Oropetium_20150105_12925, Oropetium_20150105_22076, Oropetium_20150105_10209, Oropetium_20150105_10118, Oropetium_20150105_17587, Oropetium_20150105_07996, Oropetium_20150105_02739, Oropetium_20150105_08745, Oropetium_20150105_02190, Oropetium_20150105_26030, Oropetium_20150105_23596, Oropetium_20150105_23366, Oropetium_20150105_26719, Oropetium_20150105_26371, Oropetium_20150105_13150, Oropetium_20150105_17802, Oropetium_20150105_18078, Oropetium_20150105_09774, Oropetium_20150105_13301, Oropetium_20150105_28050,
Oropetium_20150105_02390, Oropetium_20150105_17572, Oropetium_20150105_02394, Oropetium_20150105_27965, Oropetium_20150105_18391, Oropetium_20150105_25883, Oropetium_20150105_21880, Oropetium_20150105_01905, Oropetium_20150105_21467, Oropetium_20150105_05607, Oropetium_20150105_10978, Oropetium_20150105_15858, Oropetium_20150105_24633, Oropetium_20150105_23803, Oropetium_20150105_01243, Oropetium_20150105_02345, Oropetium_20150105_25982, Oropetium_20150105_21282, Oropetium_20150105_07797, Oropetium_20150105_21262, Oropetium_20150105_16482, Oropetium_20150105_06433, Oropetium_20150105_07292, Oropetium_20150105_01191, Oropetium_20150105_04013,
Oropetium_20150105_12735, Oropetium_20150105_07860, Oropetium_20150105_17988, Oropetium_20150105_14705, Oropetium_20150105_23459, Oropetium_20150105_27357, Oropetium_20150105_11991

Targets with a motif in a conserved element (433):
Oropetium_20150105_16653, Oropetium_20150105_23284, Oropetium_20150105_08021, Oropetium_20150105_14148, Oropetium_20150105_10998, Oropetium_20150105_01314, Oropetium_20150105_08615, Oropetium_20150105_17044, Oropetium_20150105_06595, Oropetium_20150105_24380, Oropetium_20150105_01234, Oropetium_20150105_09049, Oropetium_20150105_17268, Oropetium_20150105_00204, Oropetium_20150105_07568, Oropetium_20150105_25945, Oropetium_20150105_00182, Oropetium_20150105_04132, Oropetium_20150105_03184, Oropetium_20150105_04580, Oropetium_20150105_04192, Oropetium_20150105_10847, Oropetium_20150105_21085, Oropetium_20150105_27378, Oropetium_20150105_26578,
Oropetium_20150105_14760, Oropetium_20150105_07587, Oropetium_20150105_02877, Oropetium_20150105_15263, Oropetium_20150105_25349, Oropetium_20150105_03677, Oropetium_20150105_05456, Oropetium_20150105_09546, Oropetium_20150105_15368, Oropetium_20150105_05727, Oropetium_20150105_02412, Oropetium_20150105_03373, Oropetium_20150105_10846, Oropetium_20150105_14784, Oropetium_20150105_22769, Oropetium_20150105_09626, Oropetium_20150105_08253, Oropetium_20150105_16472, Oropetium_20150105_15104, Oropetium_20150105_22596, Oropetium_20150105_10590, Oropetium_20150105_06247, Oropetium_20150105_06453, Oropetium_20150105_05430, Oropetium_20150105_24595,
Oropetium_20150105_13502, Oropetium_20150105_16620, Oropetium_20150105_17636, Oropetium_20150105_26766, Oropetium_20150105_13431, Oropetium_20150105_22754, Oropetium_20150105_08221, Oropetium_20150105_10106, Oropetium_20150105_25698, Oropetium_20150105_07524, Oropetium_20150105_16311, Oropetium_20150105_14335, Oropetium_20150105_10364, Oropetium_20150105_07656, Oropetium_20150105_15705, Oropetium_20150105_10560, Oropetium_20150105_15580, Oropetium_20150105_01273, Oropetium_20150105_18424, Oropetium_20150105_07810, Oropetium_20150105_02728, Oropetium_20150105_04973, Oropetium_20150105_17934, Oropetium_20150105_24192, Oropetium_20150105_20064,
Oropetium_20150105_27538, Oropetium_20150105_03976, Oropetium_20150105_04575, Oropetium_20150105_07284, Oropetium_20150105_26223, Oropetium_20150105_22552, Oropetium_20150105_17907, Oropetium_20150105_14274, Oropetium_20150105_07415, Oropetium_20150105_10426, Oropetium_20150105_01150, Oropetium_20150105_07020, Oropetium_20150105_10923, Oropetium_20150105_15601, Oropetium_20150105_10679, Oropetium_20150105_06003, Oropetium_20150105_05505, Oropetium_20150105_04267, Oropetium_20150105_09655, Oropetium_20150105_13683, Oropetium_20150105_17068, Oropetium_20150105_03853, Oropetium_20150105_16674, Oropetium_20150105_13525, Oropetium_20150105_24446,
Oropetium_20150105_18340, Oropetium_20150105_25348, Oropetium_20150105_04469, Oropetium_20150105_00570, Oropetium_20150105_12969, Oropetium_20150105_16540, Oropetium_20150105_18148, Oropetium_20150105_09474, Oropetium_20150105_23553, Oropetium_20150105_07347, Oropetium_20150105_08898, Oropetium_20150105_00607, Oropetium_20150105_21652, Oropetium_20150105_05108, Oropetium_20150105_03086, Oropetium_20150105_00738, Oropetium_20150105_28058, Oropetium_20150105_03973, Oropetium_20150105_22712, Oropetium_20150105_21458, Oropetium_20150105_04585, Oropetium_20150105_08075, Oropetium_20150105_17138, Oropetium_20150105_13642, Oropetium_20150105_18355,
Oropetium_20150105_15655, Oropetium_20150105_28176, Oropetium_20150105_13130, Oropetium_20150105_03952, Oropetium_20150105_04281, Oropetium_20150105_14766, Oropetium_20150105_15413, Oropetium_20150105_01209, Oropetium_20150105_03453, Oropetium_20150105_05719, Oropetium_20150105_09688, Oropetium_20150105_24080, Oropetium_20150105_05643, Oropetium_20150105_00318, Oropetium_20150105_21687, Oropetium_20150105_01458, Oropetium_20150105_06454, Oropetium_20150105_01608, Oropetium_20150105_06864, Oropetium_20150105_05113, Oropetium_20150105_00155, Oropetium_20150105_17176, Oropetium_20150105_05062, Oropetium_20150105_07937, Oropetium_20150105_27087,
Oropetium_20150105_19594, Oropetium_20150105_02900, Oropetium_20150105_07954, Oropetium_20150105_09491, Oropetium_20150105_09434, Oropetium_20150105_27295, Oropetium_20150105_00218, Oropetium_20150105_23292, Oropetium_20150105_06242, Oropetium_20150105_11375, Oropetium_20150105_00320, Oropetium_20150105_05403, Oropetium_20150105_17144, Oropetium_20150105_07802, Oropetium_20150105_15411, Oropetium_20150105_16195, Oropetium_20150105_17106, Oropetium_20150105_01331, Oropetium_20150105_02169, Oropetium_20150105_14810, Oropetium_20150105_15831, Oropetium_20150105_16300, Oropetium_20150105_13135, Oropetium_20150105_14465, Oropetium_20150105_02793,
Oropetium_20150105_17714, Oropetium_20150105_12513, Oropetium_20150105_24967, Oropetium_20150105_12795, Oropetium_20150105_13554, Oropetium_20150105_00851, Oropetium_20150105_20020, Oropetium_20150105_04922, Oropetium_20150105_17888, Oropetium_20150105_24812, Oropetium_20150105_07424, Oropetium_20150105_05919, Oropetium_20150105_06594, Oropetium_20150105_14517, Oropetium_20150105_15700, Oropetium_20150105_02729, Oropetium_20150105_03268, Oropetium_20150105_04223, Oropetium_20150105_22182, Oropetium_20150105_25954, Oropetium_20150105_00431, Oropetium_20150105_16622, Oropetium_20150105_03865, Oropetium_20150105_27373, Oropetium_20150105_13766,
Oropetium_20150105_22071, Oropetium_20150105_01951, Oropetium_20150105_09128, Oropetium_20150105_24195, Oropetium_20150105_07407, Oropetium_20150105_04699, Oropetium_20150105_01605, Oropetium_20150105_11540, Oropetium_20150105_06070, Oropetium_20150105_27746, Oropetium_20150105_20499, Oropetium_20150105_08834, Oropetium_20150105_19780, Oropetium_20150105_00727, Oropetium_20150105_27754, Oropetium_20150105_17625, Oropetium_20150105_14413, Oropetium_20150105_23232, Oropetium_20150105_16062, Oropetium_20150105_17983, Oropetium_20150105_26735, Oropetium_20150105_03024, Oropetium_20150105_00491, Oropetium_20150105_19723, Oropetium_20150105_00399,
Oropetium_20150105_12399, Oropetium_20150105_13916, Oropetium_20150105_21171, Oropetium_20150105_21394, Oropetium_20150105_15427, Oropetium_20150105_01593, Oropetium_20150105_02297, Oropetium_20150105_04346, Oropetium_20150105_14658, Oropetium_20150105_01359, Oropetium_20150105_01530, Oropetium_20150105_11377, Oropetium_20150105_01449, Oropetium_20150105_26878, Oropetium_20150105_21651, Oropetium_20150105_01944, Oropetium_20150105_06543, Oropetium_20150105_02678, Oropetium_20150105_01987, Oropetium_20150105_10625, Oropetium_20150105_15728, Oropetium_20150105_22087, Oropetium_20150105_08678, Oropetium_20150105_13389, Oropetium_20150105_11255,
Oropetium_20150105_26844, Oropetium_20150105_22477, Oropetium_20150105_21220, Oropetium_20150105_19754, Oropetium_20150105_09674, Oropetium_20150105_07517, Oropetium_20150105_03021, Oropetium_20150105_14915, Oropetium_20150105_04131, Oropetium_20150105_05350, Oropetium_20150105_10832, Oropetium_20150105_19874, Oropetium_20150105_19340, Oropetium_20150105_18542, Oropetium_20150105_22273, Oropetium_20150105_12637, Oropetium_20150105_12500, Oropetium_20150105_09043, Oropetium_20150105_12226, Oropetium_20150105_05135, Oropetium_20150105_24355, Oropetium_20150105_08062, Oropetium_20150105_03429, Oropetium_20150105_23152, Oropetium_20150105_25112,
Oropetium_20150105_14044, Oropetium_20150105_05639, Oropetium_20150105_24821, Oropetium_20150105_07672, Oropetium_20150105_10999, Oropetium_20150105_01403, Oropetium_20150105_23490, Oropetium_20150105_25262, Oropetium_20150105_25902, Oropetium_20150105_06745, Oropetium_20150105_14366, Oropetium_20150105_10804, Oropetium_20150105_06201, Oropetium_20150105_19478, Oropetium_20150105_22636, Oropetium_20150105_11636, Oropetium_20150105_21604, Oropetium_20150105_02858, Oropetium_20150105_17451, Oropetium_20150105_23185, Oropetium_20150105_05683, Oropetium_20150105_21395, Oropetium_20150105_16092, Oropetium_20150105_03868, Oropetium_20150105_21830,
Oropetium_20150105_07874, Oropetium_20150105_12685, Oropetium_20150105_21101, Oropetium_20150105_15962, Oropetium_20150105_13767, Oropetium_20150105_24383, Oropetium_20150105_27377, Oropetium_20150105_13633, Oropetium_20150105_11581, Oropetium_20150105_19162, Oropetium_20150105_15686, Oropetium_20150105_12351, Oropetium_20150105_06080, Oropetium_20150105_07895, Oropetium_20150105_14900, Oropetium_20150105_19062, Oropetium_20150105_00817, Oropetium_20150105_21770, Oropetium_20150105_07936, Oropetium_20150105_25215, Oropetium_20150105_07304, Oropetium_20150105_25621, Oropetium_20150105_21365, Oropetium_20150105_00217, Oropetium_20150105_15159,
Oropetium_20150105_13684, Oropetium_20150105_09379, Oropetium_20150105_07520, Oropetium_20150105_13038, Oropetium_20150105_27002, Oropetium_20150105_27869, Oropetium_20150105_15216, Oropetium_20150105_10654, Oropetium_20150105_13786, Oropetium_20150105_06193, Oropetium_20150105_23295, Oropetium_20150105_03227, Oropetium_20150105_01323, Oropetium_20150105_14345, Oropetium_20150105_01282, Oropetium_20150105_17190, Oropetium_20150105_13836, Oropetium_20150105_01291, Oropetium_20150105_02792, Oropetium_20150105_21620, Oropetium_20150105_27318, Oropetium_20150105_07432, Oropetium_20150105_03416, Oropetium_20150105_05857, Oropetium_20150105_21050,
Oropetium_20150105_19940, Oropetium_20150105_25557, Oropetium_20150105_23673, Oropetium_20150105_22752, Oropetium_20150105_27414, Oropetium_20150105_07363, Oropetium_20150105_09781, Oropetium_20150105_04913, Oropetium_20150105_01772, Oropetium_20150105_24676, Oropetium_20150105_16959, Oropetium_20150105_00810, Oropetium_20150105_04571, Oropetium_20150105_10396, Oropetium_20150105_24585, Oropetium_20150105_00651, Oropetium_20150105_14765, Oropetium_20150105_20337, Oropetium_20150105_05194, Oropetium_20150105_08119, Oropetium_20150105_09690, Oropetium_20150105_18281, Oropetium_20150105_01086, Oropetium_20150105_17123, Oropetium_20150105_04285,
Oropetium_20150105_16743, Oropetium_20150105_25620, Oropetium_20150105_13648, Oropetium_20150105_07083, Oropetium_20150105_18995, Oropetium_20150105_25808, Oropetium_20150105_18141, Oropetium_20150105_20224, Oropetium_20150105_26327, Oropetium_20150105_20030, Oropetium_20150105_20053, Oropetium_20150105_02733, Oropetium_20150105_19377, Oropetium_20150105_13384, Oropetium_20150105_00969, Oropetium_20150105_11173, Oropetium_20150105_16675, Oropetium_20150105_00115, Oropetium_20150105_09656, Oropetium_20150105_20118, Oropetium_20150105_10139, Oropetium_20150105_14721, Oropetium_20150105_07257, Oropetium_20150105_09995, Oropetium_20150105_04130,
Oropetium_20150105_24467, Oropetium_20150105_07431, Oropetium_20150105_21897, Oropetium_20150105_20306, Oropetium_20150105_25313, Oropetium_20150105_01499, Oropetium_20150105_18339, Oropetium_20150105_01686, Oropetium_20150105_23758, Oropetium_20150105_21232, Oropetium_20150105_03452, Oropetium_20150105_01835, Oropetium_20150105_01413, Oropetium_20150105_19873, Oropetium_20150105_12539, Oropetium_20150105_06461, Oropetium_20150105_16919, Oropetium_20150105_09723, Oropetium_20150105_09584, Oropetium_20150105_20406, Oropetium_20150105_05784, Oropetium_20150105_01382, Oropetium_20150105_24088, Oropetium_20150105_22608, Oropetium_20150105_24423,
Oropetium_20150105_15853, Oropetium_20150105_27568, Oropetium_20150105_26189, Oropetium_20150105_10899, Oropetium_20150105_07836, Oropetium_20150105_26326, Oropetium_20150105_17192, Oropetium_20150105_12823
